Ectoine biosynthesis in Marinobacter vinifirmus

Class: Amine and polyamine biosynthesis. Proteins placed by automatic annotation (unreviewed entries).

Sub-pathway: L-ectoine from L-aspartate 4-semialdehyde
Step 1 of 3: diaminobutyrate--2-oxoglutarate transaminase (EC 2.6.1.76). Genes: B9Q17_08735 (A0A7Z1DXS4)
  L-2,4-diaminobutanoate + 2-oxoglutarate = L-aspartate 4-semialdehyde + L-glutamate [RHEA:11160]
Step 2 of 3: diaminobutyrate acetyltransferase (EC 2.3.1.178). Genes: ectA (B9Q17_08730, A0A259W2N3)
  L-2,4-diaminobutanoate + acetyl-CoA = (2S)-4-acetamido-2-aminobutanoate + CoA + H(+) [RHEA:16901]
Step 3 of 3: ectoine synthase (EC 4.2.1.108). Genes: ectC (B9Q17_08540, A0A7Z1IMZ3)
  (2S)-4-acetamido-2-aminobutanoate = L-ectoine + H2O [RHEA:17281]
